Organism: Rattus norvegicus (translated from human by orthology)
Evidence: text mining, prediction, high-throughput screens or automatic expansion of pathway diagrams; not curated as such by hand

Text-mined or predicted regulation:
Son induces transcription of [this gene product] [ExTRI; PMID 20876580]
Transcription factors without a cited paper, each regulates transcription of [this gene product]: A0A8I5ZMQ8, E2f4, Egr1, Foxa1, Gata2, Gata3 [PAZAR, DoRothEA confidence D]

Target: Ghsr
Identifier: O08725
Protein name: Growth hormone secretagogue receptor type 1